[NiFe] hydrogenase maturation in Virgisporangium ochraceum

Class: Protein modification. Proteins placed by automatic annotation (unreviewed entries).

Member. Genes: hypF (Voc01_065380, A0A8J4EED6)
  C-terminal L-cysteinyl-[HypE protein] + carbamoyl phosphate + ATP + H2O = C-terminal S-carboxamide-L-cysteinyl-[HypE protein] + AMP + phosphate + diphosphate + H(+) [RHEA:55636]
